GDP-mannose biosynthesis in Microchloropsis gaditana
Subsystem of 16bestgem Nannochloropsis gaditana, a genome-scale metabolic model of Microchloropsis gaditana. It holds 3 reactions and 6 genes.

1. glucose-6-phosphate isomerase (PGLUCISOM-RXN)
   α-D-glucose 6-phosphate <=> β-D-fructofuranose 6-phosphate  (cytosol)
   Genes: (Naga_100003g157) or (Naga_100305g6) or (Naga_100003g157 and Naga_100305g6)

2. mannose-6-phosphate isomerase (MANNPISOM-RXN)
   D-mannopyranose 6-phosphate <=> β-D-fructofuranose 6-phosphate  (cytosol)
   Genes: (Naga_100003g59) or (Naga_100311g1)

3. phosphomannomutase (PHOSMANMUT-RXN)
   α-D-mannose 1-phosphate <=> D-mannopyranose 6-phosphate  (cytosol)
   Genes: (Naga_100096g21) or (Naga_100162g9)